Organism: Miscanthus sinensis
Source: MapMan bin assignment (PLAZA 5.0)

Genes assigned to this bin (2):
- Misin01G187900
- Misin02G167800

MapMan bin: Vesicle trafficking > post-Golgi trafficking > vesicle tethering > TRAPP-II complex-specific components > component TRAPPC13
Identifier: 22.3.4.6.4
Parent bin: Vesicle trafficking > post-Golgi trafficking > vesicle tethering > TRAPP-II complex-specific components
